One subsystem of Lelliottia_amnigena_S13_bc13__testmultiplegenomes_RAST_fbamodel_SEED_model (TheMEMOLab/SalmonMicrobialGenomeAtlas_SMGA), a genome-scale metabolic model of Lelliottia amnigena: 4 reactions and 9 genes.
The model file names no subsystems; reactions are grouped by the subsystem or pathway that their identifiers have in BiGG, VMH, KEGG or MetaCyc, so a group may be only a fragment of its pathway.

1. thiosulfate:cyanide sulfurtranserase, EC 2.8.1.1
   HCN + H2S2O3 ⇌ H+ + Sulfite + Thiocyanate  (cytosol_0)
   Genes: (Lelliottia_amnigena_S13_bc13__testmultiplegenomes.RAST.CDS.1966 or Lelliottia_amnigena_S13_bc13__testmultiplegenomes.RAST.CDS.1965) or Lelliottia_amnigena_S13_bc13__testmultiplegenomes.RAST.CDS.4250

2. hydrogen-sulfide:NADP+ oxidoreductase, EC 1.8.1.2, 1.8.2.2
   3 NADPH + 3 H+ + Sulfite → 3 H2O + 3 NADP + H2S  (cytosol_0)
   Genes: Lelliottia_amnigena_S13_bc13__testmultiplegenomes.RAST.CDS.4976 and (Lelliottia_amnigena_S13_bc13__testmultiplegenomes.RAST.CDS.4974 or Lelliottia_amnigena_S13_bc13__testmultiplegenomes.RAST.CDS.4975)

3. adenosine 3 5 bisphosphate sulfite oxidized thioredoxin oxidoreductase 3 phosphoadenosine 5 phosphosulfate forming, EC 1.8.4.8
   3-phosphoadenylylsulfate + trdrd → Adenosine 3-5-bisphosphate + H+ + Sulfite + trdox  (cytosol_0)
   Genes: Lelliottia_amnigena_S13_bc13__testmultiplegenomes.RAST.CDS.4977 or Lelliottia_amnigena_S13_bc13__testmultiplegenomes.RAST.CDS.4051

4. FMNH2-dependent monooxygenase (methanesulfonate), EC 1.14.14.34
   O2 + FMNH2 + methanesulfonate → H2O + FMN + Formaldehyde + H+ + Sulfite  (cytosol_0)
   Genes: Lelliottia_amnigena_S13_bc13__testmultiplegenomes.RAST.CDS.2264

Genes: Lelliottia_amnigena_S13_bc13__testmultiplegenomes.RAST.CDS.4976, Lelliottia_amnigena_S13_bc13__testmultiplegenomes.RAST.CDS.4974, Lelliottia_amnigena_S13_bc13__testmultiplegenomes.RAST.CDS.4975, Lelliottia_amnigena_S13_bc13__testmultiplegenomes.RAST.CDS.1966, Lelliottia_amnigena_S13_bc13__testmultiplegenomes.RAST.CDS.1965, Lelliottia_amnigena_S13_bc13__testmultiplegenomes.RAST.CDS.4250, Lelliottia_amnigena_S13_bc13__testmultiplegenomes.RAST.CDS.4977, Lelliottia_amnigena_S13_bc13__testmultiplegenomes.RAST.CDS.4051, Lelliottia_amnigena_S13_bc13__testmultiplegenomes.RAST.CDS.2264

Subsystem: Sulfur metabolism